Fatty acid synthesis in Klebsiella aerogenes G7 (part 1 of 2)
Subsystem of AGORA2 Klebsiella aerogenes G7, a genome-scale metabolic model of Klebsiella aerogenes G7, version 2.01. It holds 127 reactions and 18 genes.
Reactions are grouped by the subsystem they have in other AGORA2 strains.

- 10-methyl-trans-undec-2-enoyl-ACP + H+ + NADH => 10-methyl-undecanoyl-ACP + NAD+ in the cytoplasm. 10-methyl-trans-undec-2-enoyl-ACPNAD+ oxidoreductase (A-specific) (EC 1.3.1.9), encoded by Klebsiella_aerogenes_G7__.RAST.CDS.1050.
- 10-methyl-undecanoyl-ACP + H+ + Malonyl-[acyl-carrier protein] => 12-methyl-3-oxo-tridecanoyl-ACP + acyl carrier protein + CO2 in the cytoplasm. 10-methyl-undecanoyl-ACPmalonyl-[acyl-carrier-protein] C-acyltransferase (decarboxylating) (EC 2.3.1.41), encoded by Klebsiella_aerogenes_G7__.RAST.CDS.2079 and (Klebsiella_aerogenes_G7__.RAST.CDS.2075 or Klebsiella_aerogenes_G7__.RAST.CDS.2872).
- 12-methyl-3-oxo-tridecanoyl-ACP + H+ + NADPH <=> 12-methyl-3-hydroxy-tridecanoyl-ACP + NADP+ in the cytoplasm. 12-methyl-3-oxo-tridecanoyl-ACPNADP+ oxidoreductase (EC 1.1.1.100), encoded by Klebsiella_aerogenes_G7__.RAST.CDS.1857 or Klebsiella_aerogenes_G7__.RAST.CDS.2876 or Klebsiella_aerogenes_G7__.RAST.CDS.2077 or Klebsiella_aerogenes_G7__.RAST.CDS.1600 or Klebsiella_aerogenes_G7__.RAST.CDS.1371 or Klebsiella_aerogenes_G7__.RAST.CDS.2993 or Klebsiella_aerogenes_G7__.RAST.CDS.2694 or Klebsiella_aerogenes_G7__.RAST.CDS.4930.
- acyl carrier protein + CO2 + H2O + Myristoyl-ACP (n-C14:0ACP) + 2 NADP+ => Dodecanoyl-ACP (n-C12:0ACP) + 3 H+ + Malonyl-[acyl-carrier protein] + 2 NADPH in the cytoplasm. Fatty-acyl-ACP synthase (n-C14:0ACP), reversed, no gene assigned.
- Dodecanoyl-ACP (n-C12:0ACP) + H+ + Malonyl-[acyl-carrier protein] => 3-Oxotetradecanoyl-[acyl-carrier protein] + acyl carrier protein + CO2 in the cytoplasm. 3-oxoacyl-[acyl-carrier-protein] synthase (n-C14:0) (EC 2.3.1.41), encoded by ((Klebsiella_aerogenes_G7__.RAST.CDS.2075 or Klebsiella_aerogenes_G7__.RAST.CDS.2872) and Klebsiella_aerogenes_G7__.RAST.CDS.2079) or Klebsiella_aerogenes_G7__.RAST.CDS.126.
- 3-Oxotetradecanoyl-[acyl-carrier protein] + H+ + NADPH <=> (R)-3-Hydroxytetradecanoyl-[acyl-carrier protein] + NADP+ in the cytoplasm. 3-oxoacyl-[acyl-carrier-protein] reductase (n-C14:0) (EC 1.1.1.100), encoded by Klebsiella_aerogenes_G7__.RAST.CDS.1371 or Klebsiella_aerogenes_G7__.RAST.CDS.1600 or Klebsiella_aerogenes_G7__.RAST.CDS.2993 or Klebsiella_aerogenes_G7__.RAST.CDS.2694 or Klebsiella_aerogenes_G7__.RAST.CDS.4930 or Klebsiella_aerogenes_G7__.RAST.CDS.1857 or Klebsiella_aerogenes_G7__.RAST.CDS.2077 or Klebsiella_aerogenes_G7__.RAST.CDS.2876.
- (R)-3-Hydroxytetradecanoyl-[acyl-carrier protein] => H2O + trans-Tetradec-2-enoyl-[acyl-carrier protein] in the cytoplasm. 3-hydroxyacyl-[acyl-carrier-protein] dehydratase (n-C14:0) (EC 4.2.1.59), no gene assigned.
- H+ + NADH + trans-Tetradec-2-enoyl-[acyl-carrier protein] => Myristoyl-ACP (n-C14:0ACP) + NAD+ in the cytoplasm. enoyl-[acyl-carrier-protein] reductase (NADH) (n-C14:0) (EC 1.3.1.9), encoded by Klebsiella_aerogenes_G7__.RAST.CDS.1050.
- H+ + Malonyl-[acyl-carrier protein] + Myristoyl-ACP (n-C14:0ACP) => 3-Oxohexadecanoyl-[acyl-carrier protein] + acyl carrier protein + CO2 in the cytoplasm. 3-oxoacyl-[acyl-carrier-protein] synthase (n-C16:0) (EC 2.3.1.41), encoded by ((Klebsiella_aerogenes_G7__.RAST.CDS.2872 or Klebsiella_aerogenes_G7__.RAST.CDS.2075) and Klebsiella_aerogenes_G7__.RAST.CDS.2079) or Klebsiella_aerogenes_G7__.RAST.CDS.126.
- 3-Oxohexadecanoyl-[acyl-carrier protein] + H+ + NADPH <=> R-3-hydroxypalmitoyl-[acyl-carrier protein] + NADP+ in the cytoplasm. 3-oxoacyl-[acyl-carrier-protein] reductase (n-C16:0) (EC 1.1.1.100), encoded by Klebsiella_aerogenes_G7__.RAST.CDS.2694 or Klebsiella_aerogenes_G7__.RAST.CDS.4930 or Klebsiella_aerogenes_G7__.RAST.CDS.1600 or Klebsiella_aerogenes_G7__.RAST.CDS.1371 or Klebsiella_aerogenes_G7__.RAST.CDS.2993 or Klebsiella_aerogenes_G7__.RAST.CDS.2876 or Klebsiella_aerogenes_G7__.RAST.CDS.2077 or Klebsiella_aerogenes_G7__.RAST.CDS.1857.
- R-3-hydroxypalmitoyl-[acyl-carrier protein] => H2O + trans-Hexadec-2-enoyl-[acyl-carrier protein] in the cytoplasm. 3-hydroxyacyl-[acyl-carrier-protein] dehydratase (n-C16:0) (EC 4.2.1.59), no gene assigned.
- H+ + NADH + trans-Hexadec-2-enoyl-[acyl-carrier protein] => NAD+ + Palmitoyl-ACP (n-C16:0ACP) in the cytoplasm. enoyl-[acyl-carrier-protein] reductase (NADH) (n-C16:0) (EC 1.3.1.9), encoded by Klebsiella_aerogenes_G7__.RAST.CDS.1050.
- H+ + Malonyl-[acyl-carrier protein] + Palmitoyl-ACP (n-C16:0ACP) => 3-Oxooctadecanoyl-[acyl-carrier protein] + acyl carrier protein + CO2 in the cytoplasm. 3-oxoacyl-[acyl-carrier-protein] synthase (n-C18:0) (EC 2.3.1.41), encoded by Klebsiella_aerogenes_G7__.RAST.CDS.2079 and (Klebsiella_aerogenes_G7__.RAST.CDS.2075 or Klebsiella_aerogenes_G7__.RAST.CDS.2872).
- 3-Oxooctadecanoyl-[acyl-carrier protein] + H+ + NADPH <=> (R)-3-Hydroxyoctadecanoyl-[acyl-carrier protein] + NADP+ in the cytoplasm. 3-oxoacyl-[acyl-carrier-protein] reductase (n-C18:0) (EC 1.1.1.100), encoded by Klebsiella_aerogenes_G7__.RAST.CDS.4930 or Klebsiella_aerogenes_G7__.RAST.CDS.2694 or Klebsiella_aerogenes_G7__.RAST.CDS.2993 or Klebsiella_aerogenes_G7__.RAST.CDS.1600 or Klebsiella_aerogenes_G7__.RAST.CDS.1371 or Klebsiella_aerogenes_G7__.RAST.CDS.2876 or Klebsiella_aerogenes_G7__.RAST.CDS.2077 or Klebsiella_aerogenes_G7__.RAST.CDS.1857.
- (R)-3-Hydroxyoctadecanoyl-[acyl-carrier protein] => H2O + trans-octadec-2-enoyl-[acyl-carrier protein] in the cytoplasm. 3-hydroxyacyl-[acyl-carrier-protein] dehydratase (n-C18:0) (EC 4.2.1.59), no gene assigned.
- H+ + NADH + trans-octadec-2-enoyl-[acyl-carrier protein] => NAD+ + Octadecanoyl-ACP (n-C18:0ACP) in the cytoplasm. enoyl-[acyl-carrier-protein] reductase (NADH) (n-C18:0) (EC 1.3.1.9), encoded by Klebsiella_aerogenes_G7__.RAST.CDS.1050.
- H+ + Malonyl-[acyl-carrier protein] + Octanoyl-ACP (n-C8:0ACP) => 3-Oxodecanoyl-[acyl-carrier protein] + acyl carrier protein + CO2 in the cytoplasm. 3-oxoacyl-[acyl-carrier-protein] synthase (n-C10:0) (EC 2.3.1.41), encoded by ((Klebsiella_aerogenes_G7__.RAST.CDS.2075 or Klebsiella_aerogenes_G7__.RAST.CDS.2872) and Klebsiella_aerogenes_G7__.RAST.CDS.2079) or Klebsiella_aerogenes_G7__.RAST.CDS.126.
- 3-Oxodecanoyl-[acyl-carrier protein] + H+ + NADPH <=> (R)-3-Hydroxydecanoyl-[acyl-carrier protein] + NADP+ in the cytoplasm. 3-oxoacyl-[acyl-carrier-protein] reductase (n-C10:0) (EC 1.1.1.100), encoded by Klebsiella_aerogenes_G7__.RAST.CDS.2876 or Klebsiella_aerogenes_G7__.RAST.CDS.2077 or Klebsiella_aerogenes_G7__.RAST.CDS.1857 or Klebsiella_aerogenes_G7__.RAST.CDS.4930 or Klebsiella_aerogenes_G7__.RAST.CDS.2694 or Klebsiella_aerogenes_G7__.RAST.CDS.2993 or Klebsiella_aerogenes_G7__.RAST.CDS.1371 or Klebsiella_aerogenes_G7__.RAST.CDS.1600.
- (R)-3-Hydroxydecanoyl-[acyl-carrier protein] => H2O + trans-Dec-2-enoyl-[acyl-carrier protein] in the cytoplasm. 3-hydroxyacyl-[acyl-carrier-protein] dehydratase (n-C10:0) (EC 4.2.1.59), no gene assigned.
- H+ + NADH + trans-Dec-2-enoyl-[acyl-carrier protein] => Decanoyl-ACP (n-C10:0ACP) + NAD+ in the cytoplasm. enoyl-[acyl-carrier-protein] reductase (NADH) (n-C10:0) (EC 1.3.1.9), encoded by Klebsiella_aerogenes_G7__.RAST.CDS.1050.
- Decanoyl-ACP (n-C10:0ACP) + H+ + Malonyl-[acyl-carrier protein] => 3-Oxododecanoyl-[acyl-carrier protein] + acyl carrier protein + CO2 in the cytoplasm. 3-oxoacyl-[acyl-carrier-protein] synthase (n-C12:0) (EC 2.3.1.41), encoded by ((Klebsiella_aerogenes_G7__.RAST.CDS.2075 or Klebsiella_aerogenes_G7__.RAST.CDS.2872) and Klebsiella_aerogenes_G7__.RAST.CDS.2079) or Klebsiella_aerogenes_G7__.RAST.CDS.126.
- 3-Oxododecanoyl-[acyl-carrier protein] + H+ + NADPH <=> (R)-3-Hydroxydodecanoyl-[acyl-carrier protein] + NADP+ in the cytoplasm. 3-oxoacyl-[acyl-carrier-protein] reductase (n-C12:0) (EC 1.1.1.100), encoded by Klebsiella_aerogenes_G7__.RAST.CDS.2077 or Klebsiella_aerogenes_G7__.RAST.CDS.2876 or Klebsiella_aerogenes_G7__.RAST.CDS.1857 or Klebsiella_aerogenes_G7__.RAST.CDS.2694 or Klebsiella_aerogenes_G7__.RAST.CDS.4930 or Klebsiella_aerogenes_G7__.RAST.CDS.1600 or Klebsiella_aerogenes_G7__.RAST.CDS.1371 or Klebsiella_aerogenes_G7__.RAST.CDS.2993.
- (R)-3-Hydroxydodecanoyl-[acyl-carrier protein] => H2O + trans-Dodec-2-enoyl-[acyl-carrier protein] in the cytoplasm. 3-hydroxyacyl-[acyl-carrier-protein] dehydratase (n-C12:0) (EC 4.2.1.59), no gene assigned.
- H+ + NADH + trans-Dodec-2-enoyl-[acyl-carrier protein] => Dodecanoyl-ACP (n-C12:0ACP) + NAD+ in the cytoplasm. enoyl-[acyl-carrier-protein] reductase (NADH) (n-C12:0) (EC 1.3.1.9), encoded by Klebsiella_aerogenes_G7__.RAST.CDS.1050.
- 10-methyl-dodecanoyl-ACP + H+ + Malonyl-[acyl-carrier protein] => 12-methyl-3-oxo-tetra-decanoyl-ACP + acyl carrier protein + CO2 in the cytoplasm. 10-methyl-dodecanoyl-ACPmalonyl-[acyl-carrier-protein] C-acyltransferase (decarboxylating) (EC 2.3.1.41), encoded by Klebsiella_aerogenes_G7__.RAST.CDS.2079 and (Klebsiella_aerogenes_G7__.RAST.CDS.2872 or Klebsiella_aerogenes_G7__.RAST.CDS.2075).
- 12-methyl-3-oxo-tetra-decanoyl-ACP + H+ + NADPH <=> 12-methyl-3-hydroxy-tetra-decanoyl-ACP + NADP+ in the cytoplasm. 12-methyl-3-oxo-tetra-decanoyl-ACPNADP+ oxidoreductase (EC 1.1.1.100), encoded by Klebsiella_aerogenes_G7__.RAST.CDS.1371 or Klebsiella_aerogenes_G7__.RAST.CDS.1600 or Klebsiella_aerogenes_G7__.RAST.CDS.2993 or Klebsiella_aerogenes_G7__.RAST.CDS.2694 or Klebsiella_aerogenes_G7__.RAST.CDS.4930 or Klebsiella_aerogenes_G7__.RAST.CDS.1857 or Klebsiella_aerogenes_G7__.RAST.CDS.2876 or Klebsiella_aerogenes_G7__.RAST.CDS.2077.
- 12-methyl-3-hydroxy-tetra-decanoyl-ACP => 12-methyl-trans-tetra-dec-2-enoyl-ACP + H2O in the cytoplasm. 12-methyl-3-hydroxy-tetra-decanoyl-ACP hydro-lyase (EC 4.2.1.59), no gene assigned.
- 12-methyl-trans-tetra-dec-2-enoyl-ACP + H+ + NADH => 12-methyl-tetra-decanoyl-ACP + NAD+ in the cytoplasm. 12-methyl-trans-tetra-dec-2-enoyl-ACPNAD+ oxidoreductase (A-specific) (EC 1.3.1.9), encoded by Klebsiella_aerogenes_G7__.RAST.CDS.1050.
- 12-methyl-tetra-decanoyl-ACP + H+ + Malonyl-[acyl-carrier protein] => 14-methyl-3-oxo-hexa-decanoyl-ACP + acyl carrier protein + CO2 in the cytoplasm. 12-methyl-tetra-decanoyl-ACPmalonyl-[acyl-carrier-protein] C-acyltransferase (decarboxylating) (EC 2.3.1.41), encoded by (Klebsiella_aerogenes_G7__.RAST.CDS.2872 or Klebsiella_aerogenes_G7__.RAST.CDS.2075) and Klebsiella_aerogenes_G7__.RAST.CDS.2079.
- 14-methyl-3-oxo-hexa-decanoyl-ACP + H+ + NADPH <=> 14-methyl-3-hydroxy-hexa-decanoyl-ACP + NADP+ in the cytoplasm. 14-methyl-3-oxo-hexa-decanoyl-ACPNADP+ oxidoreductase (EC 1.1.1.100), encoded by Klebsiella_aerogenes_G7__.RAST.CDS.1600 or Klebsiella_aerogenes_G7__.RAST.CDS.1371 or Klebsiella_aerogenes_G7__.RAST.CDS.2993 or Klebsiella_aerogenes_G7__.RAST.CDS.2694 or Klebsiella_aerogenes_G7__.RAST.CDS.4930 or Klebsiella_aerogenes_G7__.RAST.CDS.1857 or Klebsiella_aerogenes_G7__.RAST.CDS.2077 or Klebsiella_aerogenes_G7__.RAST.CDS.2876.
- 14-methyl-3-hydroxy-hexa-decanoyl-ACP => 14-methyl-trans-hexa-dec-2-enoyl-ACP + H2O in the cytoplasm. 14-methyl-3-hydroxy-hexa-decanoyl-ACP hydro-lyase (EC 4.2.1.59), no gene assigned.
- 14-methyl-trans-hexa-dec-2-enoyl-ACP + H+ + NADH => 14-methyl-hexa-decanoyl-ACP + NAD+ in the cytoplasm. 14-methyl-trans-hexa-dec-2-enoyl-ACPNAD+ oxidoreductase (A-specific) (EC 1.3.1.9), encoded by Klebsiella_aerogenes_G7__.RAST.CDS.1050.
- 11-methyl-dodecanoyl-ACP + H+ + Malonyl-[acyl-carrier protein] => 13-methyl-3-oxo-tetra-decanoyl-ACP + acyl carrier protein + CO2 in the cytoplasm. 11-methyl-dodecanoyl-ACPmalonyl-[acyl-carrier-protein] C-acyltransferase (decarboxylating) (EC 2.3.1.41), encoded by (Klebsiella_aerogenes_G7__.RAST.CDS.2075 or Klebsiella_aerogenes_G7__.RAST.CDS.2872) and Klebsiella_aerogenes_G7__.RAST.CDS.2079.
- 13-methyl-3-oxo-tetra-decanoyl-ACP + H+ + NADPH <=> 13-methyl-3-hydroxy-tetra-decanoyl-ACP + NADP+ in the cytoplasm. 13-methyl-3-oxo-tetra-decanoyl-ACPNADP+ oxidoreductase (EC 1.1.1.100), encoded by Klebsiella_aerogenes_G7__.RAST.CDS.2993 or Klebsiella_aerogenes_G7__.RAST.CDS.1371 or Klebsiella_aerogenes_G7__.RAST.CDS.1600 or Klebsiella_aerogenes_G7__.RAST.CDS.4930 or Klebsiella_aerogenes_G7__.RAST.CDS.2694 or Klebsiella_aerogenes_G7__.RAST.CDS.1857 or Klebsiella_aerogenes_G7__.RAST.CDS.2077 or Klebsiella_aerogenes_G7__.RAST.CDS.2876.
- 13-methyl-3-hydroxy-tetra-decanoyl-ACP => 13-methyl-trans-tetra-dec-2-enoyl-ACP + H2O in the cytoplasm. 13-methyl-3-hydroxy-tetra-decanoyl-ACP hydro-lyase (EC 4.2.1.59), no gene assigned.
- 13-methyl-trans-tetra-dec-2-enoyl-ACP + H+ + NADH => 13-methyl-tetra-decanoyl-ACP + NAD+ in the cytoplasm. 13-methyl-trans-tetra-dec-2-enoyl-ACPNAD+ oxidoreductase (A-specific) (EC 1.3.1.9), encoded by Klebsiella_aerogenes_G7__.RAST.CDS.1050.
- 13-methyl-tetra-decanoyl-ACP + H+ + Malonyl-[acyl-carrier protein] => 15-methyl-3-oxo-hexa-decanoyl-ACP + acyl carrier protein + CO2 in the cytoplasm. 13-methyl-tetra-decanoyl-ACPmalonyl-[acyl-carrier-protein] C-acyltransferase (decarboxylating) (EC 2.3.1.41), encoded by Klebsiella_aerogenes_G7__.RAST.CDS.2079 and (Klebsiella_aerogenes_G7__.RAST.CDS.2872 or Klebsiella_aerogenes_G7__.RAST.CDS.2075).
- 15-methyl-3-oxo-hexa-decanoyl-ACP + H+ + NADPH <=> 15-methyl-3-hydroxy-hexa-decanoyl-ACP + NADP+ in the cytoplasm. 15-methyl-3-oxo-hexa-decanoyl-ACPNADP+ oxidoreductase (EC 1.1.1.100), encoded by Klebsiella_aerogenes_G7__.RAST.CDS.1857 or Klebsiella_aerogenes_G7__.RAST.CDS.2077 or Klebsiella_aerogenes_G7__.RAST.CDS.2876 or Klebsiella_aerogenes_G7__.RAST.CDS.2993 or Klebsiella_aerogenes_G7__.RAST.CDS.1371 or Klebsiella_aerogenes_G7__.RAST.CDS.1600 or Klebsiella_aerogenes_G7__.RAST.CDS.4930 or Klebsiella_aerogenes_G7__.RAST.CDS.2694.
- 15-methyl-3-hydroxy-hexa-decanoyl-ACP => 15-methyl-trans-hexa-dec-2-enoyl-ACP + H2O in the cytoplasm. 15-methyl-3-hydroxy-hexa-decanoyl-ACP hydro-lyase (EC 4.2.1.59), no gene assigned.
- 15-methyl-trans-hexa-dec-2-enoyl-ACP + H+ + NADH => 15-methyl-hexa-decanoyl-ACP + NAD+ in the cytoplasm. 15-methyl-trans-hexa-dec-2-enoyl-ACPNAD+ oxidoreductase (A-specific) (EC 1.3.1.9), encoded by Klebsiella_aerogenes_G7__.RAST.CDS.1050.
- 12-methyl-tridecanoyl-ACP + H+ + Malonyl-[acyl-carrier protein] => 14-methyl-3-oxo-pentadecanoyl-ACP + acyl carrier protein + CO2 in the cytoplasm. 12-methyl-tridecanoyl-ACPmalonyl-[acyl-carrier-protein] C-acyltransferase (decarboxylating) (EC 2.3.1.41), encoded by (Klebsiella_aerogenes_G7__.RAST.CDS.2075 or Klebsiella_aerogenes_G7__.RAST.CDS.2872) and Klebsiella_aerogenes_G7__.RAST.CDS.2079.
- 14-methyl-3-oxo-pentadecanoyl-ACP + H+ + NADPH <=> 14-methyl-3-hydroxy-pentadecanoyl-ACP + NADP+ in the cytoplasm. 14-methyl-3-oxo-pentadecanoyl-ACPNADP+ oxidoreductase (EC 1.1.1.100), encoded by Klebsiella_aerogenes_G7__.RAST.CDS.2694 or Klebsiella_aerogenes_G7__.RAST.CDS.4930 or Klebsiella_aerogenes_G7__.RAST.CDS.1600 or Klebsiella_aerogenes_G7__.RAST.CDS.1371 or Klebsiella_aerogenes_G7__.RAST.CDS.2993 or Klebsiella_aerogenes_G7__.RAST.CDS.2876 or Klebsiella_aerogenes_G7__.RAST.CDS.2077 or Klebsiella_aerogenes_G7__.RAST.CDS.1857.
- 2-methylpropionyl-ACP,isobutyryl-ACP + H+ + Malonyl-[acyl-carrier protein] => 4-methyl-3-oxo-pentanoyl-ACP + acyl carrier protein + CO2 in the cytoplasm. 2-methylpropionyl-ACPmalonyl-[acyl-carrier-protein] C-acyltransferase (decarboxylating) (EC 2.3.1.41), encoded by Klebsiella_aerogenes_G7__.RAST.CDS.2079 and (Klebsiella_aerogenes_G7__.RAST.CDS.2075 or Klebsiella_aerogenes_G7__.RAST.CDS.2872).
- 4-methyl-3-oxo-pentanoyl-ACP + H+ + NADPH <=> 4-methyl-3-hydroxy-pentanoyl-ACP + NADP+ in the cytoplasm. 4-methyl-3-oxo-pentanoyl-ACPNADP+ oxidoreductase (EC 1.1.1.100), encoded by Klebsiella_aerogenes_G7__.RAST.CDS.2993 or Klebsiella_aerogenes_G7__.RAST.CDS.1371 or Klebsiella_aerogenes_G7__.RAST.CDS.1600 or Klebsiella_aerogenes_G7__.RAST.CDS.4930 or Klebsiella_aerogenes_G7__.RAST.CDS.2694 or Klebsiella_aerogenes_G7__.RAST.CDS.1857 or Klebsiella_aerogenes_G7__.RAST.CDS.2077 or Klebsiella_aerogenes_G7__.RAST.CDS.2876.
- 3-methylbutanoyl-ACP,isovaleryl-ACP + H+ + Malonyl-[acyl-carrier protein] => 5-methyl-3-oxo-hexanoyl-ACP + acyl carrier protein + CO2 in the cytoplasm. 3-methylbutanoyl-ACPmalonyl-[acyl-carrier-protein] C-acyltransferase (decarboxylating) (EC 2.3.1.41), encoded by Klebsiella_aerogenes_G7__.RAST.CDS.2079 and (Klebsiella_aerogenes_G7__.RAST.CDS.2075 or Klebsiella_aerogenes_G7__.RAST.CDS.2872).
- 5-methyl-3-oxo-hexanoyl-ACP + H+ + NADPH <=> 5-methyl-3-hydroxy-hexanoyl-ACP + NADP+ in the cytoplasm. 5-methyl-3-oxo-hexanoyl-ACPNADP+ oxidoreductase (EC 1.1.1.100), encoded by Klebsiella_aerogenes_G7__.RAST.CDS.2993 or Klebsiella_aerogenes_G7__.RAST.CDS.1371 or Klebsiella_aerogenes_G7__.RAST.CDS.1600 or Klebsiella_aerogenes_G7__.RAST.CDS.4930 or Klebsiella_aerogenes_G7__.RAST.CDS.2694 or Klebsiella_aerogenes_G7__.RAST.CDS.1857 or Klebsiella_aerogenes_G7__.RAST.CDS.2876 or Klebsiella_aerogenes_G7__.RAST.CDS.2077.
- 5-methyl-3-hydroxy-hexanoyl-ACP => 5-methyl-trans-hex-2-enoyl-ACP + H2O in the cytoplasm. 5-methyl-3-hydroxy-hexanoyl-ACP hydro-lyase (EC 4.2.1.59), no gene assigned.
- 5-methyl-trans-hex-2-enoyl-ACP + H+ + NADH => 5-methyl-hexanoyl-ACP + NAD+ in the cytoplasm. 5-methyl-trans-hex-2-enoyl-ACPNAD+ oxidoreductase (A-specific) (EC 1.3.1.9), encoded by Klebsiella_aerogenes_G7__.RAST.CDS.1050.
- 5-methyl-hexanoyl-ACP + H+ + Malonyl-[acyl-carrier protein] => 7-methyl-3-oxo-octanoyl-ACP + acyl carrier protein + CO2 in the cytoplasm. 5-methyl-hexanoyl-ACPmalonyl-[acyl-carrier-protein] C-acyltransferase (decarboxylating) (EC 2.3.1.41), encoded by Klebsiella_aerogenes_G7__.RAST.CDS.2079 and (Klebsiella_aerogenes_G7__.RAST.CDS.2872 or Klebsiella_aerogenes_G7__.RAST.CDS.2075).
- 7-methyl-3-oxo-octanoyl-ACP + H+ + NADPH <=> 7-methyl-3-hydroxy-octanoyl-ACP + NADP+ in the cytoplasm. 7-methyl-3-oxo-octanoyl-ACPNADP+ oxidoreductase (EC 1.1.1.100), encoded by Klebsiella_aerogenes_G7__.RAST.CDS.2694 or Klebsiella_aerogenes_G7__.RAST.CDS.4930 or Klebsiella_aerogenes_G7__.RAST.CDS.1600 or Klebsiella_aerogenes_G7__.RAST.CDS.1371 or Klebsiella_aerogenes_G7__.RAST.CDS.2993 or Klebsiella_aerogenes_G7__.RAST.CDS.2077 or Klebsiella_aerogenes_G7__.RAST.CDS.2876 or Klebsiella_aerogenes_G7__.RAST.CDS.1857.
- 7-methyl-3-hydroxy-octanoyl-ACP => 7-methyl-trans-oct-2-enoyl-ACP + H2O in the cytoplasm. 7-methyl-3-hydroxy-octanoyl-ACP hydro-lyase (EC 4.2.1.59), no gene assigned.
- 7-methyl-trans-oct-2-enoyl-ACP + H+ + NADH => 7-methyl-octanoyl-ACP + NAD+ in the cytoplasm. 7-methyl-trans-oct-2-enoyl-ACPNAD+ oxidoreductase (A-specific) (EC 1.3.1.9), encoded by Klebsiella_aerogenes_G7__.RAST.CDS.1050.
- 7-methyl-octanoyl-ACP + H+ + Malonyl-[acyl-carrier protein] => 9-methyl-3-oxo-decanoyl-ACP + acyl carrier protein + CO2 in the cytoplasm. 7-methyl-octanoyl-ACPmalonyl-[acyl-carrier-protein] C-acyltransferase (decarboxylating) (EC 2.3.1.41), encoded by Klebsiella_aerogenes_G7__.RAST.CDS.2079 and (Klebsiella_aerogenes_G7__.RAST.CDS.2872 or Klebsiella_aerogenes_G7__.RAST.CDS.2075).
- 9-methyl-3-oxo-decanoyl-ACP + H+ + NADPH <=> 9-methyl-3-hydroxy-decanoyl-ACP + NADP+ in the cytoplasm. 9-methyl-3-oxo-decanoyl-ACPNADP+ oxidoreductase (EC 1.1.1.100), encoded by Klebsiella_aerogenes_G7__.RAST.CDS.1857 or Klebsiella_aerogenes_G7__.RAST.CDS.2077 or Klebsiella_aerogenes_G7__.RAST.CDS.2876 or Klebsiella_aerogenes_G7__.RAST.CDS.1600 or Klebsiella_aerogenes_G7__.RAST.CDS.1371 or Klebsiella_aerogenes_G7__.RAST.CDS.2993 or Klebsiella_aerogenes_G7__.RAST.CDS.2694 or Klebsiella_aerogenes_G7__.RAST.CDS.4930.
- 9-methyl-3-hydroxy-decanoyl-ACP => 9-methyl-trans-dec-2-enoyl-ACP + H2O in the cytoplasm. 9-methyl-3-hydroxy-decanoyl-ACP hydro-lyase (EC 4.2.1.59), no gene assigned.
- 9-methyl-trans-dec-2-enoyl-ACP + H+ + NADH => 9-methyl-decanoyl-ACP + NAD+ in the cytoplasm. 9-methyl-trans-dec-2-enoyl-ACPNAD+ oxidoreductase (A-specific) (EC 1.3.1.9), encoded by Klebsiella_aerogenes_G7__.RAST.CDS.1050.
- 9-methyl-decanoyl-ACP + H+ + Malonyl-[acyl-carrier protein] => 11-methyl-3-oxo-dodecanoyl-ACP + acyl carrier protein + CO2 in the cytoplasm. 9-methyl-decanoyl-ACPmalonyl-[acyl-carrier-protein] C-acyltransferase (decarboxylating) (EC 2.3.1.41), encoded by Klebsiella_aerogenes_G7__.RAST.CDS.2079 and (Klebsiella_aerogenes_G7__.RAST.CDS.2872 or Klebsiella_aerogenes_G7__.RAST.CDS.2075).
- 11-methyl-3-oxo-dodecanoyl-ACP + H+ + NADPH <=> 11-methyl-3-hydroxy-dodecanoyl-ACP + NADP+ in the cytoplasm. 11-methyl-3-oxo-dodecanoyl-ACPNADP+ oxidoreductase (EC 1.1.1.100), encoded by Klebsiella_aerogenes_G7__.RAST.CDS.1857 or Klebsiella_aerogenes_G7__.RAST.CDS.2876 or Klebsiella_aerogenes_G7__.RAST.CDS.2077 or Klebsiella_aerogenes_G7__.RAST.CDS.2993 or Klebsiella_aerogenes_G7__.RAST.CDS.1600 or Klebsiella_aerogenes_G7__.RAST.CDS.1371 or Klebsiella_aerogenes_G7__.RAST.CDS.4930 or Klebsiella_aerogenes_G7__.RAST.CDS.2694.
- 11-methyl-3-hydroxy-dodecanoyl-ACP => 11-methyl-trans-dodec-2-enoyl-ACP + H2O in the cytoplasm. 11-methyl-3-hydroxy-dodecanoyl-ACP hydro-lyase (EC 4.2.1.59), no gene assigned.
- 11-methyl-trans-dodec-2-enoyl-ACP + H+ + NADH => 11-methyl-dodecanoyl-ACP + NAD+ in the cytoplasm. 11-methyl-trans-dodec-2-enoyl-ACPNAD+ oxidoreductase (A-specific) (EC 1.3.1.9), encoded by Klebsiella_aerogenes_G7__.RAST.CDS.1050.